A KEGG organism pathway
Organism: Cytobacillus spongiae (Prokaryotes > Bacteria > Bacilli > Cytobacillus)
Projected from a reference pathway through KEGG orthologs, so not all of it need apply to this organism.

Reaction sequence 1 (genes listed for only part of it)
(1) Palmitoyl-CoA => trans-Hexadec-2-enoyl-CoA. Palmitoyl-CoA + FAD <=> trans-Hexadec-2-enoyl-CoA + FADH2 (R01279, EC 1.3.8.7). Catalysed by acyl-CoA dehydrogenase: LS684_04835, LS684_10820, LS684_22775.
(2) trans-Hexadec-2-enoyl-CoA <=> (S)-3-Hydroxyhexadecanoyl-CoA. (S)-3-Hydroxyhexadecanoyl-CoA <=> trans-Hexadec-2-enoyl-CoA + H2O (R04738, EC 4.2.1.17). Catalysed by enoyl-CoA hydratase: LS684_15835.
(3) (S)-3-Hydroxyhexadecanoyl-CoA <=> 3-Oxopalmitoyl-CoA. (S)-3-Hydroxyhexadecanoyl-CoA + NAD+ <=> 3-Oxopalmitoyl-CoA + NADH + H+ (R04737, EC 1.1.1.35). Catalysed by 3-hydroxyacyl-CoA dehydrogenase: LS684_17770.
(4) 3-Oxopalmitoyl-CoA <=> Tetradecanoyl-CoA + Acetyl-CoA. Tetradecanoyl-CoA + Acetyl-CoA <=> CoA + 3-Oxopalmitoyl-CoA (R03991, EC 2.3.1.16). Catalysed by acetyl-CoA acyltransferase: LS684_01990, LS684_17765.
(5) Tetradecanoyl-CoA => trans-Tetradec-2-enoyl-CoA. Tetradecanoyl-CoA + FAD <=> trans-Tetradec-2-enoyl-CoA + FADH2 (R03990, EC 1.3.8.7). Catalysed by acyl-CoA dehydrogenase: LS684_04835, LS684_10820, LS684_22775.
(6) trans-Tetradec-2-enoyl-CoA <=> (S)-3-Hydroxytetradecanoyl-CoA. (S)-3-Hydroxytetradecanoyl-CoA <=> trans-Tetradec-2-enoyl-CoA + H2O (R04740, EC 4.2.1.17). Catalysed by enoyl-CoA hydratase: LS684_15835.
(7) (S)-3-Hydroxytetradecanoyl-CoA <=> 3-Oxotetradecanoyl-CoA. (S)-3-Hydroxytetradecanoyl-CoA + NAD+ <=> 3-Oxotetradecanoyl-CoA + NADH (R04739, EC 1.1.1.35). Catalysed by 3-hydroxyacyl-CoA dehydrogenase: LS684_17770.
(8) 3-Oxotetradecanoyl-CoA <=> Lauroyl-CoA + Acetyl-CoA. Lauroyl-CoA + Acetyl-CoA <=> CoA + 3-Oxotetradecanoyl-CoA (R03858, EC 2.3.1.16). Catalysed by acetyl-CoA acyltransferase: LS684_01990, LS684_17765.
(9) Lauroyl-CoA => 2-trans-Dodecenoyl-CoA. Lauroyl-CoA + FAD <=> 2-trans-Dodecenoyl-CoA + FADH2 (R03857, EC 1.3.8.7). Catalysed by acyl-CoA dehydrogenase: LS684_04835, LS684_10820, LS684_22775.
(10) 2-trans-Dodecenoyl-CoA <=> (S)-3-Hydroxydodecanoyl-CoA. (S)-3-Hydroxydodecanoyl-CoA <=> 2-trans-Dodecenoyl-CoA + H2O (R04170, EC 4.2.1.17). Catalysed by enoyl-CoA hydratase: LS684_15835.
(11) (S)-3-Hydroxydodecanoyl-CoA <=> 3-Oxododecanoyl-CoA. (S)-3-Hydroxydodecanoyl-CoA + NAD+ <=> 3-Oxododecanoyl-CoA + NADH + H+ (R04741, EC 1.1.1.35). Catalysed by 3-hydroxyacyl-CoA dehydrogenase: LS684_17770.
(12) 3-Oxododecanoyl-CoA <=> Decanoyl-CoA + Acetyl-CoA. Decanoyl-CoA + Acetyl-CoA <=> CoA + 3-Oxododecanoyl-CoA (R04742, EC 2.3.1.16). Catalysed by acetyl-CoA acyltransferase: LS684_01990, LS684_17765.
(13) Decanoyl-CoA => trans-Dec-2-enoyl-CoA. Decanoyl-CoA + FAD <=> trans-Dec-2-enoyl-CoA + FADH2 (R04754, EC 1.3.8.7). Catalysed by acyl-CoA dehydrogenase: LS684_04835, LS684_10820, LS684_22775.
(14) trans-Dec-2-enoyl-CoA <=> (S)-Hydroxydecanoyl-CoA. (S)-Hydroxydecanoyl-CoA <=> trans-Dec-2-enoyl-CoA + H2O (R04744, EC 4.2.1.17). Catalysed by enoyl-CoA hydratase: LS684_15835.
(15) (S)-Hydroxydecanoyl-CoA <=> 3-Oxodecanoyl-CoA. (S)-Hydroxydecanoyl-CoA + NAD+ <=> 3-Oxodecanoyl-CoA + NADH + H+ (R04743, EC 1.1.1.35). Catalysed by 3-hydroxyacyl-CoA dehydrogenase: LS684_17770.
(16) 3-Oxodecanoyl-CoA <=> Octanoyl-CoA + Acetyl-CoA. Octanoyl-CoA + Acetyl-CoA <=> CoA + 3-Oxodecanoyl-CoA (R03778, EC 2.3.1.16). Catalysed by acetyl-CoA acyltransferase: LS684_01990, LS684_17765.
(17) Octanoyl-CoA => trans-Oct-2-enoyl-CoA. Octanoyl-CoA + FAD <=> trans-Oct-2-enoyl-CoA + FADH2 (R03777, EC 1.3.8.7). Catalysed by acyl-CoA dehydrogenase: LS684_04835, LS684_10820, LS684_22775.
(18) trans-Oct-2-enoyl-CoA <=> (S)-3-Hydroxyoctanoyl-CoA. (S)-3-Hydroxyoctanoyl-CoA <=> trans-Oct-2-enoyl-CoA + H2O (R04746, EC 4.2.1.17). Catalysed by enoyl-CoA hydratase: LS684_15835.
(19) (S)-3-Hydroxyoctanoyl-CoA <=> 3-Oxooctanoyl-CoA. (S)-3-Hydroxyoctanoyl-CoA + NAD+ <=> 3-Oxooctanoyl-CoA + NADH + H+ (R04745, EC 1.1.1.35). Catalysed by 3-hydroxyacyl-CoA dehydrogenase: LS684_17770.
(20) 3-Oxooctanoyl-CoA <=> Hexanoyl-CoA + Acetyl-CoA. Hexanoyl-CoA + Acetyl-CoA <=> CoA + 3-Oxooctanoyl-CoA (R04747, EC 2.3.1.16). Catalysed by acetyl-CoA acyltransferase: LS684_01990, LS684_17765.
(21) Hexanoyl-CoA => trans-Hex-2-enoyl-CoA. Hexanoyl-CoA + FAD <=> trans-Hex-2-enoyl-CoA + FADH2 (R04751, EC 1.3.8.1, 1.3.8.7). Catalysed by butyryl-CoA dehydrogenase: LS684_19460; acyl-CoA dehydrogenase: LS684_04835, LS684_10820, LS684_22775.
(22) trans-Hex-2-enoyl-CoA <=> (S)-Hydroxyhexanoyl-CoA. Reaction R04749. No gene is listed for this step.
(23) (S)-Hydroxyhexanoyl-CoA <=> 3-Oxohexanoyl-CoA. (S)-Hydroxyhexanoyl-CoA + NAD+ <=> 3-Oxohexanoyl-CoA + NADH + H+ (R04748, EC 1.1.1.35). Catalysed by 3-hydroxyacyl-CoA dehydrogenase: LS684_17770.
(24) 3-Oxohexanoyl-CoA <=> Butanoyl-CoA + Acetyl-CoA. Acetyl-CoA + Butanoyl-CoA <=> CoA + 3-Oxohexanoyl-CoA (R01177, EC 2.3.1.16, 2.3.1.9). Catalysed by acetyl-CoA C-acetyltransferase: LS684_09330, LS684_13750, LS684_19475; acetyl-CoA acyltransferase: LS684_01990, LS684_17765.
(25) Butanoyl-CoA => Crotonoyl-CoA. Butanoyl-CoA + FAD <=> FADH2 + Crotonoyl-CoA (R01175, EC 1.3.8.1, 1.3.8.7). Catalysed by butyryl-CoA dehydrogenase: LS684_19460; acyl-CoA dehydrogenase: LS684_04835, LS684_10820, LS684_22775.
(26) Crotonoyl-CoA <=> (S)-3-Hydroxybutanoyl-CoA. (S)-3-Hydroxybutanoyl-CoA <=> Crotonoyl-CoA + H2O (R03026, EC 4.2.1.17). Catalysed by enoyl-CoA hydratase: LS684_15835.
(27) (S)-3-Hydroxybutanoyl-CoA <=> Acetoacetyl-CoA. (S)-3-Hydroxybutanoyl-CoA + NAD+ <=> Acetoacetyl-CoA + NADH + H+ (R01975, EC 1.1.1.35). Catalysed by 3-hydroxyacyl-CoA dehydrogenase: LS684_17770.
(28) Acetoacetyl-CoA <=> Acetyl-CoA. 2 Acetyl-CoA <=> CoA + Acetoacetyl-CoA (R00238, EC 2.3.1.16, 2.3.1.9). Catalysed by acetyl-CoA C-acetyltransferase: LS684_09330, LS684_13750, LS684_19475; acetyl-CoA acyltransferase: LS684_01990, LS684_17765.

Further reactions
* Hexadecanoic acid <=> Palmitoyl-CoA. ATP + Hexadecanoic acid + CoA <=> AMP + Palmitoyl-CoA + Diphosphate (R01280, EC 6.2.1.3). Catalysed by long-chain-fatty-acid---CoA ligase: LS684_04845, LS684_05570, LS684_10795, LS684_15845.
* Primary alcohol <=> Aldehyde. Primary alcohol + NAD+ <=> Aldehyde + NADH + H+ (R00623, EC 1.1.1.1). Catalysed by acetaldehyde dehydrogenase / alcohol dehydrogenase: adhE (LS684_09625).
* Aldehyde <=> Fatty acid. Aldehyde + NAD+ + H2O <=> Fatty acid + NADH + H+ (R00631, EC 1.2.1.3). Catalysed by aldehyde dehydrogenase (NAD+): LS684_10745.

The pathway described above: Fatty acid degradation - Cytobacillus spongiae
KEGG pathway cspg00071
Class: Metabolism > Lipid metabolism

Modules complete in this genome
* beta-Oxidation, acyl-CoA synthesis (M00086)
* beta-Oxidation (M00087)
